# Teichoic acid biosynthesis - Chromobacterium phragmitis IIBBL 274-1
KEGG pathway chrb00552
Organism: Chromobacterium phragmitis IIBBL 274-1 (Prokaryotes > Bacteria > Betaproteobacteria > Chromobacterium)
Projected from a reference pathway through KEGG orthologs, so not all of it need apply to this organism.
Class: Metabolism > Glycan biosynthesis and metabolism

Reactions:
- di-trans,poly-cis-Undecaprenyl diphosphate => di-trans,poly-cis-Undecaprenyl phosphate. di-trans,poly-cis-Undecaprenyl diphosphate + H2O <=> di-trans,poly-cis-Undecaprenyl phosphate + Orthophosphate (R05627, EC 3.6.1.27). Catalysed by undecaprenyl-diphosphatase: DK843_19765; undecaprenyl-diphosphatase: DK843_21805.
- UDP-N-acetyl-alpha-D-glucosamine => UDP-2-acetamido-4-dehydro-2,6-dideoxyglucose. UDP-N-acetyl-alpha-D-glucosamine <=> UDP-2-acetamido-4-dehydro-2,6-dideoxyglucose + H2O (R10266, EC 4.2.1.135). Catalysed by UDP-N-acetylglucosamine 4,6-dehydratase: DK843_16385.
